Pathway: Cyanoamino acid metabolism - Thermomicrobium roseum
KEGG pathway tro00460
Organism: Thermomicrobium roseum (Prokaryotes > Bacteria > Thermomicrobiota > Thermomicrobium)
The steps and any description are KEGG's general ones. This genome's genes are matched to them by orthology.
Only part of this genome's gene assignments is listed here.
Class: Metabolism > Metabolism of other amino acids

## Reactions
- Formamide => Ammonia. Formamide + H2O <=> Formate + Ammonia (R00524, EC 3.5.1.49). Catalysed by formamidase: trd_A0546.
- 3-Cyano-L-alanine => gamma-Glutamyl-beta-cyanoalanine. 3-Cyano-L-alanine + L-Glutamate <=> gamma-Glutamyl-beta-cyanoalanine + H2O (R03970, EC 2.3.2.2). Catalysed by gamma-glutamyltranspeptidase / glutathione hydrolase: ggt (trd_0604), ggt (trd_1331).
- 3-Aminopropiononitrile => gamma-Glutamyl-beta-aminopropiononitrile. 3-Aminopropiononitrile + L-Glutamate <=> gamma-Glutamyl-beta-aminopropiononitrile + H2O (R03971, EC 2.3.2.2). Catalysed by gamma-glutamyltranspeptidase / glutathione hydrolase: ggt.
- Dhurrin => (S)-4-Hydroxymandelonitrile. Dhurrin + H2O <=> (S)-4-Hydroxymandelonitrile + beta-D-Glucose (R10035, EC 3.2.1.21). Catalysed by beta-glucosidase: trd_1758.
- Glycine <=> L-Serine. 5,10-Methylenetetrahydrofolate + Glycine + H2O <=> Tetrahydrofolate + L-Serine (R00945, EC 2.1.2.1). Catalysed by glycine hydroxymethyltransferase: glyA (trd_0755).
- Prunasin => Mandelonitrile. Prunasin + H2O <=> Mandelonitrile + D-Glucose (R02558, EC 3.2.1.21). Catalysed by beta-glucosidase: trd_1758.
- Amygdalin => Prunasin. Prunasin + D-Glucose <=> Amygdalin + H2O (R02985, EC 3.2.1.21). Catalysed by beta-glucosidase: trd_1758.
- Lotaustralin => (2R)-2-Hydroxy-2-methylbutanenitrile. Lotaustralin + H2O <=> (2R)-2-Hydroxy-2-methylbutanenitrile + beta-D-Glucose (R10039, EC 3.2.1.21). Catalysed by beta-glucosidase: trd_1758.
- Linamarin => Acetone cyanohydrin. Linamarin + H2O <=> Acetone cyanohydrin + beta-D-Glucose (R10040, EC 3.2.1.21). Catalysed by beta-glucosidase: trd_1758.
